S-adenosyl-L-methionine biosynthesis in Mesorhizobium muleiense

Class: Amino-acid biosynthesis. Proteins placed by automatic annotation (unreviewed entries).

Sub-pathway: S-adenosyl-L-methionine from L-methionine
Step 1 of 1: methionine adenosyltransferase (EC 2.5.1.6). Genes: metK (SAMN05428953_111114, A0A1G8YXT2)
  L-methionine + ATP + H2O = S-adenosyl-L-methionine + phosphate + diphosphate [RHEA:21080]

Not placed at a step:
Other members. Genes: SAMN05428953_12838 (A0A1G9HT59)
